Tetrahydrofolate biosynthesis in Cellulomonas triticagri

Class: Cofactor biosynthesis. Proteins placed by automatic annotation (unreviewed entries).

Sub-pathway: 2-amino-4-hydroxy-6-hydroxymethyl-7,8-dihydropteridine diphosphate from 7,8-dihydroneopterin triphosphate
Step 3 of 4: dihydroneopterin aldolase (EC 4.1.2.25). Genes: folB (EBM89_19380, A0A3M2INJ2)
  7,8-dihydroneopterin = 6-hydroxymethyl-7,8-dihydropterin + glycolaldehyde [RHEA:10540]
Step 4 of 4: 2-amino-4-hydroxy-6-hydroxymethyldihydropteridine diphosphokinase (EC 2.7.6.3). Genes: folK (EBM89_18555, A0A3M2IVP1)
  6-hydroxymethyl-7,8-dihydropterin + ATP = (7,8-dihydropterin-6-yl)methyl diphosphate + AMP + H(+) [RHEA:11412]
